L-threonine biosynthesis in Streptococcus merionis

Class: Amino-acid biosynthesis. Proteins placed by automatic annotation (unreviewed entries).

Sub-pathway: L-threonine from L-aspartate
Step 1 of 5: aspartate kinase (EC 2.7.2.4). Genes: thrA_2 (SAMEA4412692_02004, A0A239SZZ9)
  L-aspartate + ATP = 4-phospho-L-aspartate + ADP [RHEA:23776]
Step 2 of 5: aspartate-semialdehyde dehydrogenase (EC 1.2.1.11). Genes: asd (SAMEA4412692_00991, A0A239SSP5)
  L-aspartate 4-semialdehyde + phosphate + NADP(+) = 4-phospho-L-aspartate + NADPH + H(+) [RHEA:24284]
Step 3 of 5: homoserine dehydrogenase (EC 1.1.1.3). Genes: thrA_1 (SAMEA4412692_00757, A0A239SQT8)
  L-homoserine + NADP(+) = L-aspartate 4-semialdehyde + NADPH + H(+) [RHEA:15761]
Step 4 of 5: homoserine kinase (EC 2.7.1.39). Genes: thrB (SAMEA4412692_00756, A0A239SSV6)
  L-homoserine + ATP = O-phospho-L-homoserine + ADP + H(+) [RHEA:13985]
